Organism: Marichromatium purpuratum 984, genome GCF_000224005.2 (Gammaproteobacteria); 33 of 33 orthologous groups of one pathway present.

- RplA, Ribosomal protein L1 (COG0081): MARPU_RS03635 (WP_005224651.1, 230 aa)
- RplB, Ribosomal protein L2 (COG0090): MARPU_RS03700 (WP_005224326.1, 275 aa)
- RplC, Ribosomal protein L3 (COG0087): MARPU_RS03685 (WP_005224323.1, 216 aa)
- RplD, Ribosomal protein L4 (COG0088): MARPU_RS03690 (WP_005224324.1, 203 aa)
- RplE, Ribosomal protein L5 (COG0094): MARPU_RS03745 (WP_005224335.1, 180 aa)
- RplF, Ribosomal protein L6P/L9E (COG0097): MARPU_RS03760 (WP_005224338.1, 177 aa)
- RplI, Ribosomal protein L9 (COG0359): MARPU_RS02120 (WP_005222409.1, 149 aa)
- RplJ, Ribosomal protein L10 (COG0244): MARPU_RS03640 (WP_005224650.1, 175 aa)
- RplK, Ribosomal protein L11 (COG0080): MARPU_RS03630 (WP_005224652.1, 144 aa)
- RplL, Ribosomal protein L7/L12 (COG0222): MARPU_RS03645 (WP_005224649.1, 125 aa)
- RplM, Ribosomal protein L13 (COG0102): MARPU_RS01940 (WP_005222322.1, 145 aa)
- RplN, Ribosomal protein L14 (COG0093): MARPU_RS03735 (WP_005224333.1, 122 aa)
- RplO, Ribosomal protein L15 (COG0200): MARPU_RS03780 (WP_005224342.1, 144 aa)
- RplP, Ribosomal protein L16/L10AE (COG0197): MARPU_RS03720 (WP_005224330.1, 137 aa)
- RplQ, Ribosomal protein L17 (COG0203): MARPU_RS03810 (WP_005224349.1, 128 aa)
- RplR, Ribosomal protein L18 (COG0256): MARPU_RS03765 (WP_005224339.1, 118 aa)
- RplS, Ribosomal protein L19 (COG0335): MARPU_RS07230 (WP_005223777.1, 114 aa)
- RplT, Ribosomal protein L20 (COG0292): MARPU_RS05475 (WP_005220602.1, 118 aa)
- RplU, Ribosomal protein L21 (COG0261): MARPU_RS03225 (WP_005224845.1, 103 aa)
- RplV, Ribosomal protein L22 (COG0091): MARPU_RS03710 (WP_005224328.1, 110 aa)
- RplW, Ribosomal protein L23 (COG0089): MARPU_RS03695 (WP_005224325.1, 97 aa)
- RplX, Ribosomal protein L24 (COG0198): MARPU_RS03740 (WP_005224334.1, 105 aa)
- RplY, Ribosomal protein L25 (general stress protein Ctc) (COG1825): MARPU_RS03575 (WP_005224659.1, 203 aa)
- RpmA, Ribosomal protein L27 (COG0211): MARPU_RS03230 (WP_005224844.1, 85 aa)
- RpmB, Ribosomal protein L28 (COG0227): MARPU_RS15495 (WP_005222976.1, 78 aa)
- RpmC, Ribosomal protein L29 (COG0255): MARPU_RS03725 (WP_005224331.1, 65 aa)
- RpmD, Ribosomal protein L30/L7E (COG1841): MARPU_RS03775 (WP_005224341.1, 63 aa)
- RpmE, Ribosomal protein L31 (COG0254): MARPU_RS15370 (WP_005222923.1, 67 aa)
- RpmF, Ribosomal protein L32 (COG0333): MARPU_RS07535 (WP_005223716.1, 58 aa)
- RpmG, Ribosomal protein L33 (COG0267): MARPU_RS15490 (WP_005222974.1, 55 aa)
- RpmH, Ribosomal protein L34 (COG0230): MARPU_RS16430 (WP_005222248.1, 44 aa)
- RpmI, Ribosomal protein L35 (COG0291): MARPU_RS05470 (WP_005220599.1, 65 aa)
- RpmJ, Ribosomal protein L36 (COG0257): MARPU_RS16985 (WP_005224344.1, 37 aa)

Pathway or system: Ribosome 50S subunit.
